Receptor: AQP5
Organism: Canis lupus familiaris

Ligands in cell-cell communication lists:
1. PIP: listed by ConnectomeDB2025; inferred from the human pair; PMID 18696337